CMP-3-deoxy-D-manno-octulosonate biosynthesis in Pseudomonas knackmussii B13

Class: Nucleotide-sugar biosynthesis. Proteins placed by automatic annotation (unreviewed entries).

Sub-pathway: CMP-3-deoxy-D-manno-octulosonate from 3-deoxy-D-manno-octulosonate and CTP
Step 1 of 1: 3-deoxy-manno-octulosonate cytidylyltransferase (EC 2.7.7.38). Genes: kdsB (PKB_3750, A0A024HL10)
  3-deoxy-alpha-D-manno-oct-2-ulosonate + CTP = CMP-3-deoxy-beta-D-manno-octulosonate + diphosphate [RHEA:23448]
